Phosphatidylethanolamine biosynthesis in Aggregatibacter segnis ATCC 33393

Class: Phospholipid metabolism. Proteins placed by automatic annotation (unreviewed entries).

Sub-pathway: phosphatidylethanolamine from CDP-diacylglycerol
Step 2 of 2: phosphatidylserine decarboxylase (EC 4.1.1.65). Genes: psd (HMPREF9064_0295, E6KVW3)
  a 1,2-diacyl-sn-glycero-3-phospho-L-serine + H(+) = a 1,2-diacyl-sn-glycero-3-phosphoethanolamine + CO2 [RHEA:20828]
